Organism: Nitrosopumilus oxyclinae. Proteins placed by automatic annotation (unreviewed entries).

Sub-pathway: L-seryl-tRNA(Sec) from L-serine and tRNA(Sec)
Step 1 of 1: serine--tRNA ligase (EC 6.1.1.11). Genes: serS (C5F49_07810, A0A7D5M2A1)
  tRNA(Ser) + L-serine + ATP = L-seryl-tRNA(Ser) + AMP + diphosphate + H(+) [RHEA:12292]
  tRNA(Sec) + L-serine + ATP = L-seryl-tRNA(Sec) + AMP + diphosphate + H(+) [RHEA:42580]

Pathway: selenocysteinyl-tRNA(Sec) biosynthesis (aminoacyl-trna biosynthesis) in Nitrosopumilus oxyclinae.
